beta-Lactam resistance - Candidatus Formimonas warabiya
KEGG pathway fwa01501
Organism: Candidatus Formimonas warabiya (Prokaryotes > Bacteria > Clostridia > Formimonas)
Projected from a reference pathway through KEGG orthologs, so not all of it need apply to this organism.
Class: Human Diseases > Drug resistance: antimicrobial

## Interactions and regulation (reference wiring, genes placed by orthology)
Key: -> activation, -| inhibition, => induced expression, =| repressed expression, --- binding, -+- dissociation, ..> indirect effect, -/- lost interaction, ... state change.
beta-Lactam antibiotics -| DCMF_03185 [mrcA]; DCMF_03520 [mrdA]/DCMF_12540 [mrdA]; the complex of DCMF_01920 [acrB] group (DCMF_01920 [acrB], DCMF_02415 [acrB], DCMF_15270 [acrB], DCMF_17720 [acrB], DCMF_19205 [acrB], DCMF_28705 [acrB]) + DCMF_01925 [acrA] group (DCMF_01925 [acrA], DCMF_02410 [acrA], DCMF_15275 [acrA], DCMF_17715 [acrA], DCMF_19210 [acrA], DCMF_28700 [acrA])
beta-Lactam antibiotics -> DCMF_12945 [oppA] group (DCMF_12945 [oppA], DCMF_12940 [oppB], DCMF_12935 [oppC], DCMF_12930 [oppD], DCMF_12925 [oppF]) (indirect effect)
beta-Lactam antibiotics -> DCMF_02175 [blaR1]/DCMF_10655 [blaR1]
DCMF_02175 [blaR1]/DCMF_10655 [blaR1] -| DCMF_02170 [blaI]/DCMF_10650 [blaI]/DCMF_20415 [blaI]
DCMF_12945 [oppA] group -> DCMF_10820 [nagZ] (indirect effect)
DCMF_10820 [nagZ] -| DCMF_02170 [blaI]/DCMF_10650 [blaI]/DCMF_20415 [blaI] (indirect effect)

## Genes
DCMF_10820: glycoside hydrolase family 3 [K01207; EC 3.2.1.52]
DCMF_12945: ABC transporter substrate-binding protein [K15580]
DCMF_12940: peptide ABC transporter permease [K15581]
DCMF_12935: diguanylate cyclase [K15582]
DCMF_12930: peptide ABC transporter ATP-binding protein [K15583]
DCMF_12925: peptide ABC transporter ATP-binding protein [K10823]
DCMF_02175: hypothetical protein [K02172]
DCMF_10655: hypothetical protein [K02172]
DCMF_02170: BlaI/MecI/CopY family transcriptional regulator [K02171]
DCMF_10650: CopY family transcriptional regulator [K02171]
DCMF_20415: transcriptional regulator [K02171]
DCMF_20015: RNA ligase RtcB family protein [K18148]
DCMF_01925: hypothetical protein [K03585]
DCMF_02410: efflux transporter periplasmic adaptor subunit [K03585]
DCMF_15275: hypothetical protein [K03585]
DCMF_17715: hypothetical protein [K03585]
DCMF_19210: hypothetical protein [K03585]
DCMF_28700: hypothetical protein [K03585]
DCMF_01920: multidrug ABC transporter [K18138]
DCMF_02415: acriflavin resistance protein [K18138]
DCMF_15270: multidrug ABC transporter [K18138]
DCMF_17720: multidrug ABC transporter [K18138]
DCMF_19205: transporter [K18138]
DCMF_28705: acriflavin resistance protein [K18138]
DCMF_03185: hypothetical protein [K05366; EC 2.4.99.28, 3.4.16.4]
DCMF_03520: hypothetical protein [K05515; EC 3.4.16.4]
DCMF_12540: penicillin-binding protein 2 [K05515; EC 3.4.16.4]
